A KEGG organism pathway
Organism: Chryseobacterium joostei (Prokaryotes > Bacteria > Bacteroidota > Chryseobacterium)
The steps and any description are KEGG's general ones. This genome's genes are matched to them by orthology.

[Reactions]
Palmitoyl-CoA => Hexadecanoic acid. Palmitoyl-CoA + H2O <=> CoA + Hexadecanoic acid (R01274, EC 3.1.2.2, 3.1.2.-). Catalysed by acyl-CoA thioesterase I: EG359_05475.
Octadecanoyl-[acyl-carrier protein] => Oleoyl-[acyl-carrier protein]. Octadecanoyl-[acyl-carrier protein] + 2 Reduced ferredoxin + Oxygen + 2 H+ <=> Oleoyl-[acyl-carrier protein] + 2 Oxidized ferredoxin + 2 H2O (R03370, EC 1.14.19.2). Catalysed by acyl-[acyl-carrier protein] desaturase: EG359_01560.

This pathway is Biosynthesis of unsaturated fatty acids - Chryseobacterium joostei.
KEGG pathway cjt01040
Class: Metabolism > Lipid metabolism
